1,6-anhydro-N-acetylmuramate degradation in Micromonospora siamensis

Class: Amino-sugar metabolism. Proteins placed by automatic annotation (unreviewed entries).

Member: anhydro-N-acetylmuramic acid kinase (EC 2.7.1.170). Genes: anmK (GA0074704_2282, A0A1C5HSU6)
  1,6-anhydro-N-acetyl-beta-muramate + ATP + H2O = N-acetyl-D-muramate 6-phosphate + ADP + H(+) [RHEA:24952]
